Organism: Gossypium hirsutum
Source: MapMan bin assignment (PLAZA 5.0)

Genes assigned to this bin (8):
Gohir.A02G134801, Gohir.A03G186700, Gohir.A05G006600, Gohir.A10G209700, Gohir.D02G207500, Gohir.D03G045800, Gohir.D05G007500, Gohir.D10G218000

MapMan bin: Photosynthesis > photophosphorylation > photosystem II > photosynthetic acclimation > acclimation factor activities > light-responsive regulatory protein (SEP)
Identifier: 1.1.1.5.5.3
Parent bin: Photosynthesis > photophosphorylation > photosystem II > photosynthetic acclimation > acclimation factor activities
